Gut microbiome atlas model msp_1993: Nicotinate and nicotinamide metabolism
Organism: unclassified Clostridiales 5 (metagenomic species pangenome msp_1993)
8 reactions.
The model file names no subsystems; reactions are grouped by the subsystem or pathway that their identifiers have in BiGG, VMH, KEGG or MetaCyc, so a group may be only a fragment of its pathway.

1. ATP:NAD+ 2'-phosphotransferase (rxn00077), EC 2.7.1.23
   ATP + NAD → NADP + ADP  (cytosol)

2. ATP:nicotinamide-nucleotide adenylyltransferase (rxn00105), EC 2.7.7.1, 2.7.7.18
   ATP + Nicotinamide ribonucleotide ⇌ NAD + PPi  (cytosol)

3. Nicotinamide-D-ribonucleotide amidohydrolase (rxn01669), EC 3.5.1.42
   H2O + Nicotinamide ribonucleotide → NH3 + Nicotinate ribonucleotide  (cytosol)

4. Nicotinate D-ribonucleotide:pyrophosphate phosphoribosyltransferase (rxn01265), EC 2.4.2.11
   PPi + Nicotinate ribonucleotide ⇌ H+ + PRPP + Niacin  (cytosol)

5. ATP:nicotinamide-nucleotide adenylyltransferase (rxn02155), EC 2.7.7.1, 2.7.7.18
   ATP + Nicotinate ribonucleotide ⇌ PPi + Deamido-NAD  (cytosol)

6. Deamido-NAD+:L-glutamine amido-ligase (AMP-forming) (rxn00190), EC 6.3.5.1
   H2O + ATP + L-Glutamine + Deamido-NAD → NAD + PPi + AMP + L-Glutamate  (cytosol)

7. Nicotinate D-ribonucleotide phosphohydrolase (rxn02400), EC 3.1.3.5
   H2O + Nicotinate ribonucleotide → Phosphate + H+ + Nicotinate D-ribonucleoside  (cytosol)

8. Nicotinamide ribonucleotide phosphohydrolase (rxn01670), EC 3.1.3.5
   H2O + Nicotinamide ribonucleotide → Phosphate + H+ + N-Ribosylnicotinamide  (cytosol)